# Carbon fixation in photosynthetic organisms - Pistacia vera (pistachio)
KEGG pathway pvy00710
Organism: Pistacia vera (pistachio) (Eukaryotes > Plants > Eudicots > Sumac family)
Derived from the reference map by orthology, which does not show that the pathway is active here.
Class: Metabolism > Energy metabolism

Reductive pentose phosphate cycle (Calvin cycle) (module M00165, complete in this genome):
1) CO2 + D-Ribulose 1,5-bisphosphate => 3-Phospho-D-glycerate. D-Ribulose 1,5-bisphosphate + CO2 + H2O <=> 2 3-Phospho-D-glycerate (R00024, EC 4.1.1.39). Catalysed by ribulose-bisphosphate carboxylase large chain: rbcL (33127488); ribulose-bisphosphate carboxylase small chain: 116114243, 116114245, 116115639, 116117461, 116124297, 116143320.
2) 3-Phospho-D-glycerate => 3-Phospho-D-glyceroyl phosphate. ATP + 3-Phospho-D-glycerate <=> ADP + 3-Phospho-D-glyceroyl phosphate (R01512, EC 2.7.2.3). Catalysed by phosphoglycerate kinase: 116113580, 116124377, 116124447.
3) 3-Phospho-D-glyceroyl phosphate => D-Glyceraldehyde 3-phosphate. D-Glyceraldehyde 3-phosphate + Orthophosphate + NAD+ <=> 3-Phospho-D-glyceroyl phosphate + NADH + H+ (R01061, EC 1.2.1.12). Catalysed by glyceraldehyde 3-phosphate dehydrogenase (phosphorylating): 116106094, 116124435, 116128411, 116130162. Alternatively: D-Glyceraldehyde 3-phosphate + Orthophosphate + NADP+ <=> 3-Phospho-D-glyceroyl phosphate + NADPH + H+ (R01063, EC 1.2.1.13). Catalysed by glyceraldehyde-3-phosphate dehydrogenase (NADP+) (phosphorylating): 116128630, 116146945.
4) D-Glyceraldehyde 3-phosphate <=> Glycerone phosphate (R01015, EC 5.3.1.1). Catalysed by triosephosphate isomerase (TIM): 116114833, 116117743, 116118172, 116118403, 116146247, 116146256.
5) D-Glyceraldehyde 3-phosphate + Glycerone phosphate => D-Fructose 1,6-bisphosphate. D-Fructose 1,6-bisphosphate <=> Glycerone phosphate + D-Glyceraldehyde 3-phosphate (R01068, EC 4.1.2.13). Catalysed by fructose-bisphosphate aldolase, class I: 116111853, 116124014, 116130096, 116132314, 116133944.
6) D-Fructose 1,6-bisphosphate => D-Fructose 6-phosphate. D-Fructose 1,6-bisphosphate + H2O <=> D-Fructose 6-phosphate + Orthophosphate (R00762, EC 3.1.3.11). Catalysed by fructose-1,6-bisphosphatase I: 116133698, 116142760, 116143386.
7) D-Fructose 6-phosphate + D-Glyceraldehyde 3-phosphate <=> D-Erythrose 4-phosphate + D-Xylulose 5-phosphate (R01067, EC 2.2.1.1). Catalysed by transketolase: 116115349, 116128071.
8) D-Erythrose 4-phosphate + Glycerone phosphate => Sedoheptulose 1,7-bisphosphate. Sedoheptulose 1,7-bisphosphate <=> Glycerone phosphate + D-Erythrose 4-phosphate (R01829, EC 4.1.2.13). Catalysed by fructose-bisphosphate aldolase, class I: 116111853, 116124014, 116130096, 116132314, 116133944.
9) From the product of step 7: D-Erythrose 4-phosphate + D-Fructose 6-phosphate => Sedoheptulose 7-phosphate + D-Glyceraldehyde 3-phosphate. Sedoheptulose 7-phosphate + D-Glyceraldehyde 3-phosphate <=> D-Erythrose 4-phosphate + D-Fructose 6-phosphate (R08575, EC 2.2.1.2). Catalysed by transaldolase: 116119391, 116125173, 116144589.
10) From the product of step 8: Sedoheptulose 1,7-bisphosphate => Sedoheptulose 7-phosphate. Sedoheptulose 1,7-bisphosphate + H2O <=> Sedoheptulose 7-phosphate + Orthophosphate (R01845, EC 3.1.3.37). Catalysed by sedoheptulose-bisphosphatase: 116117153.
11) Sedoheptulose 7-phosphate + D-Glyceraldehyde 3-phosphate <=> D-Ribose 5-phosphate + D-Xylulose 5-phosphate (R01641, EC 2.2.1.1). Catalysed by transketolase: 116115349, 116128071.
12) D-Ribose 5-phosphate <=> D-Ribulose 5-phosphate (R01056, EC 5.3.1.6). Catalysed by ribose 5-phosphate isomerase A: 116106758, 116119169, 116133819, 116143947.
13) From the product of step 11: D-Xylulose 5-phosphate => D-Ribulose 5-phosphate. D-Ribulose 5-phosphate <=> D-Xylulose 5-phosphate (R01529, EC 5.1.3.1). Catalysed by ribulose-phosphate 3-epimerase: 116110308, 116139636.
14) D-Ribulose 5-phosphate => D-Ribulose 1,5-bisphosphate. ATP + D-Ribulose 5-phosphate <=> ADP + D-Ribulose 1,5-bisphosphate (R01523, EC 2.7.1.19). Catalysed by phosphoribulokinase: 116126287.

C4-dicarboxylic acid cycle, NAD - malic enzyme type (module M00171, complete in this genome):
1) Phosphoenolpyruvate => Oxaloacetate. Orthophosphate + Oxaloacetate <=> H2O + Phosphoenolpyruvate + CO2 (R00345, EC 4.1.1.31). Catalysed by phosphoenolpyruvate carboxylase: 116110243, 116124997, 116132097, 116143123.
2) Oxaloacetate <=> L-Aspartate. L-Aspartate + 2-Oxoglutarate <=> Oxaloacetate + L-Glutamate (R00355, EC 2.6.1.1). Catalysed by aspartate aminotransferase, cytoplasmic: 116116785, 116141103, 116141118; aspartate aminotransferase, mitochondrial: 116122924, 116132266.
3) L-Aspartate <=> Oxaloacetate. Reaction R00355 (116116785, 116141103, 116141118, 116122924, 116132266), as in step 2 of module M00171.
4) Oxaloacetate => (S)-Malate. (S)-Malate + NAD+ <=> Oxaloacetate + NADH + H+ (R00342, EC 1.1.1.37). Catalysed by malate dehydrogenase: 116110827, 116121985, 116128092; malate dehydrogenase: 116122330, 116126744, 116141546, 116142502, 116142899.
5) (S)-Malate => Pyruvate. (S)-Malate + NAD+ <=> Pyruvate + CO2 + NADH + H+ (R00214, EC 1.1.1.39). Catalysed by malate dehydrogenase (decarboxylating): 116135872, 116135999.
6) Pyruvate <=> L-Alanine. L-Alanine + 2-Oxoglutarate <=> Pyruvate + L-Glutamate (R00258, EC 2.6.1.2). Catalysed by alanine transaminase: 116132665, 116132711; glutamate--glyoxylate aminotransferase: 116118556.
7) L-Alanine <=> Pyruvate. Reaction R00258 (116132665, 116132711, 116118556), as in step 6 of module M00171.
8) Pyruvate => Phosphoenolpyruvate. ATP + Pyruvate + Orthophosphate <=> AMP + Phosphoenolpyruvate + Diphosphate (R00206, EC 2.7.9.1). Catalysed by pyruvate, orthophosphate dikinase: 116145568.

Further reactions:
  Oxaloacetate => Phosphoenolpyruvate. ATP + Oxaloacetate <=> ADP + Phosphoenolpyruvate + CO2 (R00341, EC 4.1.1.49). Catalysed by phosphoenolpyruvate carboxykinase (ATP): 116122295, 116137691.
  (S)-Malate <=> Pyruvate + CO2. (S)-Malate + NADP+ <=> Pyruvate + CO2 + NADPH + H+ (R00216, EC 1.1.1.40). Catalysed by malate dehydrogenase (oxaloacetate-decarboxylating)(NADP+): 116108533, 116113737, 116131091, 116136161.

Compounds on the reference map, across all species:
H2O; CO2; Pyruvate; Oxaloacetate; L-Alanine; L-Aspartate; Phosphoenolpyruvate; D-Fructose 6-phosphate; Glycerone phosphate; D-Ribose 5-phosphate; D-Glyceraldehyde 3-phosphate; (S)-Malate; 3-Phospho-D-glycerate; D-Ribulose 5-phosphate; D-Xylulose 5-phosphate; 3-Phospho-D-glyceroyl phosphate; D-Erythrose 4-phosphate; D-Fructose 1,6-bisphosphate; Sedoheptulose 1,7-bisphosphate; D-Ribulose 1,5-bisphosphate; Sedoheptulose 7-phosphate

Modules complete in this genome:
  C4-dicarboxylic acid cycle, phosphoenolpyruvate carboxykinase type (M00170)
  C4-dicarboxylic acid cycle, NAD - malic enzyme type (M00171)
  CAM (Crassulacean acid metabolism), dark (M00168)
  Reductive pentose phosphate cycle (Calvin cycle) (M00165)
  CAM (Crassulacean acid metabolism), light (M00169)

Related pathways:
  Glycolysis / Gluconeogenesis; Phenylalanine, tyrosine and tryptophan biosynthesis; Glyoxylate and dicarboxylate metabolism
